Pathway: ErbB signaling pathway - Otolemur garnettii (small-eared galago)
KEGG pathway oga04012
Organism: Otolemur garnettii (small-eared galago) (Eukaryotes > Animals > Mammals > Primates)
The steps and any description are KEGG's general ones. This genome's genes are matched to them by orthology.
Class: Environmental Information Processing > Signal transduction

The ErbB family of receptor tyrosine kinases (RTKs) couples binding of extracellular growth factor ligands to intracellular signaling pathways regulating diverse biologic responses, including proliferation, differentiation, cell motility, and survival. Ligand binding to the four closely related members of this RTK family -epidermal growth factor receptor (EGFR, also known as ErbB-1 or HER1), ErbB-2 (HER2), ErbB-3 (HER3), and ErbB-4 (HER4)-induces the formation of receptor homo- and heterodimers and the activation of the intrinsic kinase domain, resulting in phosphorylation on specific tyrosine residues (pY) within the cytoplasmic tail. Signaling effectors containing binding pockets for pY-containing peptides are recruited to activated receptors and induce the various signaling pathways. The Shc- and/or Grb2-activated mitogen-activated protein kinase (MAPK) pathway is a common target downstream of all ErbB receptors. Similarly, the phosphatidylinositol-3-kinase (PI-3K) pathway is directly or indirectly activated by most ErbBs. Several cytoplasmic docking proteins appear to be recruited by specific ErbB receptors and less exploited by others. These include the adaptors Crk, Nck, the phospholipase C gamma (PLCgamma), the intracellular tyrosine kinase Src, or the Cbl E3 ubiquitin protein ligase.

Interactions and regulation (reference wiring, genes placed by orthology):
* Key: -> activation, -| inhibition, => induced expression, =| repressed expression, --- binding, -+- dissociation, ..> indirect effect, -/- lost interaction, ... state change.
* EGF -> EGFR
* EGFR -> PLCG1/PLCG2; STAT5A/100955743 [STAT5B]; CRKL/CRK; SHC1 group (SHC1, SHC2, SHC3, SHC4) (phosphorylation)
* EGFR -> SRC; GRB2
* PLCG1/PLCG2 is linked to CAMK2G group (CAMK2G, CAMK2A, CAMK2B, CAMK2D) via D-myo-Inositol 1,4,5-trisphosphate
* PLCG1/PLCG2 is linked to PRKCA/PRKCB/PRKCG via Diacylglycerol
* SRC -> PTK2 (phosphorylation)
* CRKL/CRK -> ABL1/ABL2
* SHC1 group -> GRB2
* GRB2 -> SOS2/SOS1
* SOS2/SOS1 -> HRAS/KRAS/NRAS
* HRAS/KRAS/NRAS -> BRAF/RAF1/ARAF
* BRAF/RAF1/ARAF -> MAP2K1/MAP2K2 (phosphorylation)
* MAP2K1/MAP2K2 -> MAPK1/MAPK3 (phosphorylation)
* MAPK1/MAPK3 -> MYC; ELK1 (phosphorylation)
* GRB2 -> GAB1
* GAB1 -> PIK3CB group (PIK3CB, PIK3CD, PIK3CA, PIK3R1, PIK3R3, PIK3R2)
* PIK3CB group is linked to AKT1/AKT3/AKT2 via Phosphatidylinositol-3,4,5-trisphosphate
* AKT1/AKT3/AKT2 -> MTOR (phosphorylation)
* AKT1/AKT3/AKT2 -| BAD; GSK3B; CDKN1B; CDKN1A (phosphorylation)
* MTOR -> RPS6KB2/RPS6KB1 (phosphorylation)
* MTOR -| EIF4EBP1 (phosphorylation)
* EGFR -> PLCG1/PLCG2; CBL/CBLB; STAT5A/100955743 [STAT5B]; CRKL/CRK (phosphorylation)
* EGFR -> SRC; GRB2
* EGFR ..> NCK1/NCK2
* NCK1/NCK2 -> PAK1 group (PAK1, PAK2, PAK3, PAK4, PAK5, 100946163 [PAK3], 100951458 [PAK6])
* PAK1 group ..> MAP2K4/MAP2K7
* MAP2K4/MAP2K7 -> MAPK9/MAPK10/MAPK8 (phosphorylation)
* MAPK9/MAPK10/MAPK8 -> JUN; ELK1 (phosphorylation)
* TGFA -> EGFR
* AREG -> EGFR
* BTC -> EGFR; ERBB4
* ERBB4 -> SHC1 group (phosphorylation)
* ERBB4 -> GRB2; PIK3CB group
* ERBB4 -> STAT5A/100955743 [STAT5B] (phosphorylation)
* HBEGF -> EGFR; ERBB4
* EREG -> EGFR; ERBB4
* ERBB2 -> SHC1 group (phosphorylation)
* ERBB2 -> GRB2
* NRG2 -> ERBB3; ERBB4
* ERBB3 -> PIK3CB group
* the complex of ERBB3 + ERBB2 -> SHC1 group (phosphorylation)
* the complex of ERBB3 + ERBB2 -> GRB2
* NRG3 -> ERBB4
* NRG4 -> ERBB4
* the complex of ERBB4 + ERBB2 -> SHC1 group (phosphorylation)
* the complex of ERBB4 + ERBB2 -> GRB2; PIK3CB group

Genes:
* RPS6KB2 (100940650): ribosomal protein S6 kinase beta-2 isoform X5 [K04688; EC 2.7.11.1]
* RAF1 (100941062): RAF proto-oncogene serine/threonine-protein kinase isoform X1 [K04366; EC 2.7.11.1]
* ABL2 (100941536): Abelson tyrosine-protein kinase 2 [K08887; EC 2.7.10.2]
* CAMK2G (100941825): calcium/calmodulin-dependent protein kinase type II subunit gamma [K04515; EC 2.7.11.17]
* SRC (100941865): proto-oncogene tyrosine-protein kinase Src [K05704; EC 2.7.10.2]
* PAK4 (100941945): serine/threonine-protein kinase PAK 4 [K05734; EC 2.7.11.1]
* CBLB (100942227): E3 ubiquitin-protein ligase CBL-B [K22517; EC 2.3.2.27]
* SOS2 (100943020): son of sevenless homolog 2 [K03099]
* NCK2 (100943256): cytoplasmic protein NCK2 [K19862]
* PRKCB (100943579): protein kinase C beta type isoform X2 [K19662; EC 2.7.11.13]
* NRG4 (100944052): pro-neuregulin-4, membrane-bound isoform [K05458]
* SHC4 (100945538): SHC-transforming protein 4 [K17449]
* RPS6KB1 (100945805): ribosomal protein S6 kinase beta-1 isoform X1 [K04688; EC 2.7.11.1]
* MAP2K4 (100945898): dual specificity mitogen-activated protein kinase kinase 4 isoform X4 [K04430; EC 2.7.12.2]
* AKT1 (100945977): RAC-alpha serine/threonine-protein kinase [K04456; EC 2.7.11.1]
* 100946163: LOW QUALITY PROTEIN: serine\/threonine-protein kinase PAK 3-like [K05733; EC 2.7.11.1]
* CDKN1A (100946725): cyclin-dependent kinase inhibitor 1 [K06625]
* PIK3CB (100947138): phosphatidylinositol 4,5-bisphosphate 3-kinase catalytic subunit beta isoform [K00922; EC 2.7.1.153]
* ARAF (100947929): serine/threonine-protein kinase A-Raf [K08845; EC 2.7.11.1]
* PLCG1 (100948398): 1-phosphatidylinositol 4,5-bisphosphate phosphodiesterase gamma-1 isoform X2 [K01116; EC 3.1.4.11]
* GRB2 (100948701): growth factor receptor-bound protein 2 [K04364]
* PLCG2 (100948829): 1-phosphatidylinositol 4,5-bisphosphate phosphodiesterase gamma-2 [K05859; EC 3.1.4.11]
* ELK1 (100949181): ETS domain-containing protein Elk-1 isoform X2 [K04375]
* GAB1 (100949240): GRB2-associated-binding protein 1 isoform X2 [K09593]
* BTC (100949566): probetacellulin [K09783]
* NRAS (100949583): GTPase NRas isoform X1 [K07828]
* PIK3R1 (100949858): phosphatidylinositol 3-kinase regulatory subunit alpha isoform X1 [K02649]
* EREG (100949887): proepiregulin [K09784]
* PAK1 (100950236): serine/threonine-protein kinase PAK 1 [K04409; EC 2.7.11.1]
* EGFR (100950302): epidermal growth factor receptor isoform X1 [K04361; EC 2.7.10.1]
* CAMK2A (100950655): calcium/calmodulin-dependent protein kinase type II subunit alpha isoform X1 [K04515; EC 2.7.11.17]
* ERBB4 (100950688): receptor tyrosine-protein kinase erbB-4 [K05085; EC 2.7.10.1]
* PAK5 (100951027): serine/threonine-protein kinase PAK 5 [K05736; EC 2.7.11.1]
* CRKL (100951208): crk-like protein [K04438]
* 100951458: serine\/threonine-protein kinase PAK 6 isoform X1 [K05735; EC 2.7.11.1]
* MAPK1 (100951533): mitogen-activated protein kinase 1 [K04371; EC 2.7.11.24]
* HRAS (100951644): GTPase HRas isoform X1 [K02833]
* PAK3 (100951847): serine/threonine-protein kinase PAK 3 isoform X4 [K05733; EC 2.7.11.1]
* AREG (100952184): amphiregulin [K09782]
* PIK3R3 (100952580): phosphatidylinositol 3-kinase regulatory subunit gamma isoform X2 [K02649]
* SHC3 (100952749): SHC-transforming protein 3 isoform X1 [K17448]
* GSK3B (100952751): glycogen synthase kinase-3 beta [K03083; EC 2.7.11.26]
* MYC (100952981): myc proto-oncogene protein [K04377]
* KRAS (100953050): GTPase KRas isoform X3 [K07827]
* PIK3CD (100953367): phosphatidylinositol 4,5-bisphosphate 3-kinase catalytic subunit delta isoform [K00922; EC 2.7.1.153]
* ERBB2 (100953964): receptor tyrosine-protein kinase erbB-2 [K05083; EC 2.7.10.1]
* PIK3CA (100954109): phosphatidylinositol 4,5-bisphosphate 3-kinase catalytic subunit alpha isoform [K00922; EC 2.7.1.153]
* NRG3 (100954772): pro-neuregulin-3, membrane-bound isoform [K05457]
* HBEGF (100955169): proheparin-binding EGF-like growth factor [K08523]
* AKT3 (100955276): RAC-gamma serine/threonine-protein kinase [K04456; EC 2.7.11.1]
* BRAF (100955336): serine/threonine-protein kinase B-raf isoform X1 [K04365; EC 2.7.11.1]
* CAMK2B (100955681): calcium/calmodulin-dependent protein kinase type II subunit beta isoform X2 [K04515; EC 2.7.11.17]
* 100955743: signal transducer and activator of transcription 5B [K11224]
* MAP2K2 (100956072): dual specificity mitogen-activated protein kinase kinase 2 isoform X2 [K04369; EC 2.7.12.2]
* PIK3R2 (100956838): phosphatidylinositol 3-kinase regulatory subunit beta isoform X1 [K02649]
* CAMK2D (100956846): calcium/calmodulin-dependent protein kinase type II subunit delta isoform X2 [K04515; EC 2.7.11.17]
* PRKCG (100956877): protein kinase C gamma type isoform X2 [K19663; EC 2.7.11.13]
* MAPK9 (100957169): mitogen-activated protein kinase 9 isoform X1 [K04440; EC 2.7.11.24]
* MAPK3 (100957343): mitogen-activated protein kinase 3 [K04371; EC 2.7.11.24]
* SHC2 (100957623): SHC-transforming protein 2 [K17447]
* MTOR (100957753): serine/threonine-protein kinase mTOR [K07203; EC 2.7.11.1]
* CBL (100958294): E3 ubiquitin-protein ligase CBL [K04707; EC 2.3.2.27]
* SOS1 (100958517): son of sevenless homolog 1 isoform X1 [K03099]
* CRK (100958636): adapter molecule crk isoform X1 [K04438]
* STAT5A (100958999): signal transducer and activator of transcription 5A [K11223]
* TGFA (100959235): protransforming growth factor alpha isoform X2 [K08774]
* NRG2 (100959379): pro-neuregulin-2, membrane-bound isoform [K05456]
* EGF (100959686): pro-epidermal growth factor [K04357]
* AKT2 (100959825): RAC-beta serine/threonine-protein kinase isoform X1 [K04456; EC 2.7.11.1]
* MAP2K1 (100959926): dual specificity mitogen-activated protein kinase kinase 1 [K04368; EC 2.7.12.2]
* MAPK10 (100960275): mitogen-activated protein kinase 10 isoform X1 [K04440; EC 2.7.11.24]
* ABL1 (100961758): tyrosine-protein kinase ABL1 isoform X1 [K06619; EC 2.7.10.2]
* BAD (100962306): bcl2-associated agonist of cell death [K02158]
* PTK2 (100962373): focal adhesion kinase 1 isoform X2 [K05725; EC 2.7.10.2]
* EIF4EBP1 (100963859): eukaryotic translation initiation factor 4E-binding protein 1 [K07205]
* CDKN1B (100964179): cyclin-dependent kinase inhibitor 1B [K06624]
* NCK1 (100964359): cytoplasmic protein NCK1 isoform X1 [K07365]
* JUN (100965098): transcription factor AP-1 [K04448]
* PRKCA (100965377): protein kinase C alpha type [K02677; EC 2.7.11.13]
* ERBB3 (100966253): receptor tyrosine-protein kinase erbB-3 [K05084; EC 2.7.10.1]
* SHC1 (100966694): SHC-transforming protein 1 isoform X2 [K06279]
* MAP2K7 (100966900): dual specificity mitogen-activated protein kinase kinase 7 isoform X4 [K04431; EC 2.7.12.2]
* MAPK8 (100967053): mitogen-activated protein kinase 8 isoform X1 [K04440; EC 2.7.11.24]
* PAK2 (100967098): serine/threonine-protein kinase PAK 2 [K04410; EC 2.7.11.1]

Compounds on the reference map, across all species:
Calcium cation; Diacylglycerol; D-myo-Inositol 1,4,5-trisphosphate; Phosphatidylinositol-3,4,5-trisphosphate

Related pathways:
* MAPK signaling pathway; Calcium signaling pathway; Cell cycle; mTOR signaling pathway; PI3K-Akt signaling pathway; Pancreatic cancer; Endometrial cancer; Glioma; Non-small cell lung cancer
